Cell cycle organisation > mitosis and meiosis > meiotic recombination > meiotic crossover > class II interference-insensitive crossover pathway > MUS81-dependent pathway > MUS81-EME1 Holliday junction cleavage heterodimer > component MUS81
Vaccinium macrocarpon, MapMan bin assignment (PLAZA 5.0)

Identifier: 13.3.5.5.2.1.1.1
Parent bin: Cell cycle organisation > mitosis and meiosis > meiotic recombination > meiotic crossover > class II interference-insensitive crossover pathway > MUS81-dependent pathway > MUS81-EME1 Holliday junction cleavage heterodimer

Genes assigned to this bin (3):
- vmacro13724
- vmacro13722
- vmacro13723
